One subsystem of phaeogem Pleurocladia lacustris, a genome-scale metabolic model of Pleurocladia lacustris: 4 reactions and 5 genes.

reaction | equation | compartment | EC | gene rule | PMID
RXN-12753 | NADH + H2O -> (S)-NADHX | cytosol | - | - | -
(6S)-beta-6-Hydroxy-1,4,5,6-tetrahydronicotinamide-adenine- | ATP + (S)-NADHX -> H+ + phosphate + NADH + ADP | cytosol | - | P_lacustris_contig1778_4757_1 | -
RXN-12754 | NADH + H2O -> (R)-NADHX | cytosol | - | - | -
(6R)-6beta-hydroxy-1,4,5,6-tetrahydronicotinamide-adenine-dinucleotide 6-epimerase | (R)-NADHX -> (S)-NADHX | cytosol | - | (P_lacustris_contig197_5576_1) or (P_lacustris_contig66_13183_1 and P_lacustris_contig1_34_1) or (P_lacustris_contig357_9390_1) or (P_lacustris_contig1_34_1) | -

Subsystem: NADH repair